# Protein biosynthesis > organelle machinery > plastidial ribosome biogenesis > plastidial ribosome-associated proteins > ribosome biogenesis factor (RsgA)

Organism: Spirodela polyrhiza
Source: MapMan bin assignment (MapMan store resource 545)

Genes assigned to this bin (1):
- spipo0g0094300

Identifier: 17.6.2.4.4
Parent bin: Protein biosynthesis > organelle machinery > plastidial ribosome biogenesis > plastidial ribosome-associated proteins
